Protoporphyrin-IX biosynthesis in Circaetus pectoralis

Class: Porphyrin-containing compound metabolism. Proteins placed by automatic annotation (unreviewed entries).

Sub-pathway: 5-aminolevulinate from glycine
Step 1 of 1: 5-aminolevulinate synthase (EC 2.3.1.37). Genes: Alas1 (CIRPEC_R06982, A0A7L4AEK4)
  succinyl-CoA + glycine + H(+) = 5-aminolevulinate + CO2 + CoA [RHEA:12921]

Sub-pathway: coproporphyrinogen-III from 5-aminolevulinate
Step 1 of 4: porphobilinogen synthase (EC 4.2.1.24). Genes: Alad (CIRPEC_R03921, A0A7L4AAG0)
  2 5-aminolevulinate = porphobilinogen + 2 H2O + H(+) [RHEA:24064]
Step 2 of 4: hydroxymethylbilane synthase (EC 2.5.1.61). Genes: Hmbs (CIRPEC_R08304, A0A7L4AEP9)
  4 porphobilinogen + H2O = hydroxymethylbilane + 4 NH4(+) [RHEA:13185]
Step 3 of 4: uroporphyrinogen-III synthase (EC 4.2.1.75). Genes: Uros (CIRPEC_R12631, A0A7L3ZPB0)
  hydroxymethylbilane = uroporphyrinogen III + H2O [RHEA:18965]
Step 4 of 4: uroporphyrinogen decarboxylase (EC 4.1.1.37). Genes: Urod (CIRPEC_R08766, A0A7L4A999)
  uroporphyrinogen III + 4 H(+) = coproporphyrinogen III + 4 CO2 [RHEA:19865]
  uroporphyrinogen I + 4 H(+) = coproporphyrinogen I + 4 CO2 [RHEA:31239]

Sub-pathway: protoporphyrinogen-IX from coproporphyrinogen-III (O2 route)
Step 1 of 1: coproporphyrinogen oxidase (EC 1.3.3.3). Genes: Cpox (CIRPEC_R00431, A0A7L3ZLW1)
  coproporphyrinogen III + O2 + 2 H(+) = protoporphyrinogen IX + 2 CO2 + 2 H2O [RHEA:18257]

Sub-pathway: protoporphyrin-IX from protoporphyrinogen-IX
Step 1 of 1: protoporphyrinogen oxidase (EC 1.3.3.4). Genes: Ppox (CIRPEC_R14967, A0A7L4AFA7)
  protoporphyrinogen IX + 3 O2 = protoporphyrin IX + 3 H2O2 [RHEA:25576]
